AGORA2 Bifidobacterium bifidum 156B: Peptide metabolism
Organism: Bifidobacterium bifidum 156B
18 reactions and 3 genes.

1. Hydrolysis of L-alanyl-L-aspartate (ALAASP1c), EC 3.4.11.23
   L-alanyl-L-aspartate + H2O ⇌ L-alanine + L-aspartate  (cytosol)
   Genes: Bifidobacterium_bifidum_156B__.RAST.CDS.30 or Bifidobacterium_bifidum_156B__.RAST.CDS.954 or Bifidobacterium_bifidum_156B__.RAST.CDS.1828 or Bifidobacterium_bifidum_156B__.RAST.CDS.1828
   MetaNetX MNXR63966

2. Hydrolysis of L-alanyl-L-glutamine (ALAGLN1c), EC 3.4.11.23
   L-alanyl-L-glutamine + H2O ⇌ L-alanine + L-glutamine  (cytosol)
   Genes: Bifidobacterium_bifidum_156B__.RAST.CDS.30 or Bifidobacterium_bifidum_156B__.RAST.CDS.954 or Bifidobacterium_bifidum_156B__.RAST.CDS.1828 or Bifidobacterium_bifidum_156B__.RAST.CDS.1828
   MetaNetX MNXR63967

3. Hydrolysis of L-alanyl-L-glutamate (ALAGLU1c), EC 3.4.11.23
   L-alanyl-L-glutamate + H2O ⇌ L-alanine + L-glutamate  (cytosol)
   Genes: Bifidobacterium_bifidum_156B__.RAST.CDS.30 or Bifidobacterium_bifidum_156B__.RAST.CDS.954 or Bifidobacterium_bifidum_156B__.RAST.CDS.1828 or Bifidobacterium_bifidum_156B__.RAST.CDS.1828
   MetaNetX MNXR46338

4. Hydrolysis of L-alanylglycine (ALAGLY1c), EC 3.4.11.23
   L-alanylglycine + H2O ⇌ L-alanine + Glycine  (cytosol)
   Genes: Bifidobacterium_bifidum_156B__.RAST.CDS.30 or Bifidobacterium_bifidum_156B__.RAST.CDS.954 or Bifidobacterium_bifidum_156B__.RAST.CDS.1828 or Bifidobacterium_bifidum_156B__.RAST.CDS.1828
   MetaNetX MNXR63968

5. Hydrolysis of L-alanyl-L-histidine (ALAHIS1c), EC 3.4.11.23
   L-alanyl-L-histidine + H2O ⇌ L-alanine + L-histidine  (cytosol)
   Genes: Bifidobacterium_bifidum_156B__.RAST.CDS.30 or Bifidobacterium_bifidum_156B__.RAST.CDS.954 or Bifidobacterium_bifidum_156B__.RAST.CDS.1828 or Bifidobacterium_bifidum_156B__.RAST.CDS.1828
   MetaNetX MNXR63969

6. Hydrolysis of L-alanyl-L-leucine (ALALEU1c), EC 3.4.11.23
   L-alanyl-L-leucine + H2O ⇌ L-alanine + L-leucine  (cytosol)
   Genes: Bifidobacterium_bifidum_156B__.RAST.CDS.30 or Bifidobacterium_bifidum_156B__.RAST.CDS.954 or Bifidobacterium_bifidum_156B__.RAST.CDS.1828 or Bifidobacterium_bifidum_156B__.RAST.CDS.1828
   MetaNetX MNXR14387

7. Hydrolysis of L-alanyl-L-threonine (ALATHR1c), EC 3.4.11.23
   L-alanyl-L-threonine + H2O ⇌ L-alanine + L-threonine  (cytosol)
   Genes: Bifidobacterium_bifidum_156B__.RAST.CDS.30 or Bifidobacterium_bifidum_156B__.RAST.CDS.954 or Bifidobacterium_bifidum_156B__.RAST.CDS.1828 or Bifidobacterium_bifidum_156B__.RAST.CDS.1828
   MetaNetX MNXR80879

8. Hydrolysis of L-methionyl-L-alanine (METALA1c), EC 3.4.11.23
   H2O + L-methionyl-L-alanine ⇌ L-alanine + L-methionine  (cytosol)
   Genes: Bifidobacterium_bifidum_156B__.RAST.CDS.30 or Bifidobacterium_bifidum_156B__.RAST.CDS.954 or Bifidobacterium_bifidum_156B__.RAST.CDS.1828 or Bifidobacterium_bifidum_156B__.RAST.CDS.1828
   MetaNetX MNXR80876

9. Hydrolysis of Glycyl-L-methionine (GLYMET1c), EC 3.4.11.23
   Glycyl-L-methionine + H2O ⇌ Glycine + L-methionine  (cytosol)
   Genes: Bifidobacterium_bifidum_156B__.RAST.CDS.30 or Bifidobacterium_bifidum_156B__.RAST.CDS.954 or Bifidobacterium_bifidum_156B__.RAST.CDS.1828 or Bifidobacterium_bifidum_156B__.RAST.CDS.1828
   MetaNetX MNXR63965

10. Hydrolysis of Glycyl-L-asparagine (GLYASN1c), EC 3.4.11.23
   Glycyl-L-asparagine + H2O ⇌ L-asparagine + Glycine  (cytosol)
   Genes: Bifidobacterium_bifidum_156B__.RAST.CDS.30 or Bifidobacterium_bifidum_156B__.RAST.CDS.954 or Bifidobacterium_bifidum_156B__.RAST.CDS.1828 or Bifidobacterium_bifidum_156B__.RAST.CDS.1828
   MetaNetX MNXR63971

11. Hydrolysis of Glycyl-L-aspartate (GLYASP1c), EC 3.4.11.23
   Glycyl-L-aspartate + H2O ⇌ L-aspartate + Glycine  (cytosol)
   Genes: Bifidobacterium_bifidum_156B__.RAST.CDS.30 or Bifidobacterium_bifidum_156B__.RAST.CDS.954 or Bifidobacterium_bifidum_156B__.RAST.CDS.1828 or Bifidobacterium_bifidum_156B__.RAST.CDS.1828
   MetaNetX MNXR63975

12. Hydrolysis of Glycyl-L-glutamine (GLYGLN1c), EC 3.4.11.23
   Glycyl-L-glutamine + H2O ⇌ L-glutamine + Glycine  (cytosol)
   Genes: Bifidobacterium_bifidum_156B__.RAST.CDS.30 or Bifidobacterium_bifidum_156B__.RAST.CDS.954 or Bifidobacterium_bifidum_156B__.RAST.CDS.1828 or Bifidobacterium_bifidum_156B__.RAST.CDS.1828
   MetaNetX MNXR63972

13. Hydrolysis of Glycyl-L-glutamate (GLYGLU1c), EC 3.4.11.23
   Glycyl-L-glutamate + H2O ⇌ L-glutamate + Glycine  (cytosol)
   Genes: Bifidobacterium_bifidum_156B__.RAST.CDS.30 or Bifidobacterium_bifidum_156B__.RAST.CDS.954 or Bifidobacterium_bifidum_156B__.RAST.CDS.1828 or Bifidobacterium_bifidum_156B__.RAST.CDS.1828
   MetaNetX MNXR63973

14. Hydrolysis of Glycylleucine (GLYLEUHYDROc), EC 3.4.11.2
   Glycylleucine + H2O ⇌ Glycine + L-leucine  (cytosol)
   Genes: Bifidobacterium_bifidum_156B__.RAST.CDS.30 or Bifidobacterium_bifidum_156B__.RAST.CDS.954 or Bifidobacterium_bifidum_156B__.RAST.CDS.1828 or Bifidobacterium_bifidum_156B__.RAST.CDS.1828
   MetaNetX MNXR100349

15. Hydrolysis of Glycylphenylalanine (GLYPHEHYc), EC 3.4.11.2
   Glycylphenylalanine + H2O ⇌ Glycine + L-phenylalanine  (cytosol)
   Genes: Bifidobacterium_bifidum_156B__.RAST.CDS.30 or Bifidobacterium_bifidum_156B__.RAST.CDS.954 or Bifidobacterium_bifidum_156B__.RAST.CDS.1828 or Bifidobacterium_bifidum_156B__.RAST.CDS.1828
   MetaNetX MNXR100357

16. Hydrolysis of Prolylglycine (GLYPROPRO1c), EC 3.4.13.18
   Glycylproline + H2O ⇌ Glycine + L-proline  (cytosol)
   Genes: Bifidobacterium_bifidum_156B__.RAST.CDS.30 or Bifidobacterium_bifidum_156B__.RAST.CDS.954 or Bifidobacterium_bifidum_156B__.RAST.CDS.1828 or Bifidobacterium_bifidum_156B__.RAST.CDS.1828
   MetaNetX MNXR100360

17. Hydrolysis of Glycyl-L-tyrosine (GLYTYR1c), EC 3.4.11.23
   Glycyl-L-tyrosine + H2O ⇌ Glycine + L-tyrosine  (cytosol)
   Genes: Bifidobacterium_bifidum_156B__.RAST.CDS.30 or Bifidobacterium_bifidum_156B__.RAST.CDS.954 or Bifidobacterium_bifidum_156B__.RAST.CDS.1828 or Bifidobacterium_bifidum_156B__.RAST.CDS.1828
   MetaNetX MNXR29607

18. Gly-Cys aminopeptidase (AMPTASEGC)
   Gly-Cys + H2O → L-cysteine + Glycine  (cytosol)
   Genes: Bifidobacterium_bifidum_156B__.RAST.CDS.30 or Bifidobacterium_bifidum_156B__.RAST.CDS.954 or Bifidobacterium_bifidum_156B__.RAST.CDS.1828 or Bifidobacterium_bifidum_156B__.RAST.CDS.1828
   MetaNetX MNXR29604

Genes: Bifidobacterium_bifidum_156B__.RAST.CDS.30, Bifidobacterium_bifidum_156B__.RAST.CDS.954, Bifidobacterium_bifidum_156B__.RAST.CDS.1828